Pathway: Ribosome biogenesis in eukaryotes - Dickeya ananatis
KEGG pathway dad03008
Organism: Dickeya ananatis (Prokaryotes > Bacteria > Enterobacteria > Dickeya)
Derived from the reference map by orthology, which does not show that the pathway is active here.
Only part of this genome's gene assignments is listed here.
Class: Genetic Information Processing > Translation

## Genes
  rnc (V6C41_02160): (GenBank) ribonuclease III [K03685; EC 3.1.26.3]
  orn (V6C41_05515): oligoribonuclease [K13288; EC 3.1.-.-]
